Phosphatidylethanolamine biosynthesis in Mesobacillus boroniphilus JCM 21738

Class: Phospholipid metabolism. Proteins placed by automatic annotation (unreviewed entries).

Sub-pathway: phosphatidylethanolamine from CDP-diacylglycerol
Step 2 of 2: phosphatidylserine decarboxylase (EC 4.1.1.65). Genes: psd (JCM21738_3974, W4RTS0)
  a 1,2-diacyl-sn-glycero-3-phospho-L-serine + H(+) = a 1,2-diacyl-sn-glycero-3-phosphoethanolamine + CO2 [RHEA:20828]
